Methylglyoxal degradation in Blastomonas ursincola

Class: Secondary metabolite metabolism. Proteins placed by automatic annotation (unreviewed entries).

Sub-pathway: (R)-lactate from methylglyoxal
Step 2 of 2: hydroxyacylglutathione hydrolase (EC 3.1.2.6). Genes: gloB (FG486_14615, A0A7V8U9N5)
  an S-(2-hydroxyacyl)glutathione + H2O = a 2-hydroxy carboxylate + glutathione + H(+) [RHEA:21864]
